Organism: Alteromonas portus. Proteins placed by automatic annotation (unreviewed entries).

Member: anhydro-N-acetylmuramic acid kinase (EC 2.7.1.170). Genes: anmK (E5672_08960, A0A4U0ZBH4)
  1,6-anhydro-N-acetyl-beta-muramate + ATP + H2O = N-acetyl-D-muramate 6-phosphate + ADP + H(+) [RHEA:24952]
Member: N-acetylmuramic acid 6-phosphate etherase (EC 4.2.1.126). Genes: murQ (E5672_17865, A0A4V5NMU4)
  N-acetyl-D-muramate 6-phosphate + H2O = N-acetyl-D-glucosamine 6-phosphate + (R)-lactate [RHEA:26410]
Member: UDP-N-acetylmuramate L-alanyl-gamma-D-glutamyl-meso-2,6-diaminoheptanedioate ligase (EC 6.3.2.45). Genes: mpl (E5672_16105, A0A4U0ZGB5)
  UDP-N-acetyl-alpha-D-muramate + L-alanyl-gamma-D-glutamyl-meso-2,6-diaminopimelate + ATP = UDP-N-acetyl-alpha-D-muramoyl-L-alanyl-gamma-D-glutamyl-meso-2,6-diaminopimelate + ADP + phosphate + H(+) [RHEA:29563]
Other members. Genes: nagZ (E5672_05040, A0A4V5NNN0)

Pathway: peptidoglycan recycling (cell wall biogenesis) in Alteromonas portus.
